Organism: Methylobacterium mesophilicum SR1.6/6. Proteins placed by automatic annotation (unreviewed entries).

Member: molybdopterin synthase (EC 2.8.1.12). Genes: MMSR116_20420 (A0A6B9FN42)
  2 [molybdopterin-synthase sulfur-carrier protein]-C-terminal-Gly-aminoethanethioate + cyclic pyranopterin phosphate + H2O = molybdopterin + 2 [molybdopterin-synthase sulfur-carrier protein]-C-terminal Gly-Gly + 2 H(+) [RHEA:26333]
Member: molybdopterin molybdotransferase (EC 2.10.1.1). Genes: MMSR116_15395 (A0A6B9FKP8), MMSR116_29710 (A0A6B9FUQ6), MMSR116_29680 (A0A6B9FZJ3), MMSR116_29675 (A0A6B9G503)
  adenylyl-molybdopterin + molybdate = Mo-molybdopterin + AMP + H(+) [RHEA:35047]
Member: GTP 3',8-cyclase (EC 4.1.99.22). Genes: moaA (MMSR116_10210, A0A6B9FI30)
  GTP + AH2 + S-adenosyl-L-methionine = (8S)-3',8-cyclo-7,8-dihydroguanosine 5'-triphosphate + 5'-deoxyadenosine + L-methionine + A + H(+) [RHEA:49576]
Member: cyclic pyranopterin monophosphate synthase (EC 4.6.1.17). Genes: moaC (MMSR116_15390, A0A6B9FM82)
  (8S)-3',8-cyclo-7,8-dihydroguanosine 5'-triphosphate = cyclic pyranopterin phosphate + diphosphate [RHEA:49580]
Other members. Genes: moaB (MMSR116_21245, A0A6B9FT93), MMSR116_30895 (A0A6B9G0W0)

Pathway: molybdopterin biosynthesis (cofactor biosynthesis) in Methylobacterium mesophilicum SR1.6/6.
